Lipids in Bacillus acidiceler DSM 18954
Subsystem of EMBL GEMs Bacillus acidiceler DSM 18954, a genome-scale metabolic model of Bacillus acidiceler DSM 18954. It holds 6 reactions and 6 genes.
The model file names no subsystems; reactions are grouped by the subsystem or pathway that their identifiers have in BiGG, VMH, KEGG or MetaCyc, so a group may be only a fragment of its pathway.

1. Acetyl CoA C acyltransferase  decanoyl CoA (ACACT5r_1), EC 2.3.1.16
   Acetyl-CoA + Decanoyl CoA <-> 3-Oxododecanoyl-CoA + CoA  (cytosol)
   Genes: B6K90_RS19910 [WP_088014502_1]

2. Acetyl CoA C acyltransferase  dodecanoyl CoA (ACACT6r_1)
   Acetyl-CoA + Dodecanoyl CoA n C120CoA <-> 3-Oxotetradecanoyl-CoA + CoA  (cytosol)
   Genes: B6K90_RS19910 [WP_088014502_1]

3. Acyl CoA dehydrogenase  2 methylbutnoyl CoA (ACOAD20), EC 1.3.99.2
   O2 + 2 2-Methylbutanoyl-CoA -> 2 H2O + 2 Trans-2-Methylbut-2-enoyl-CoA  (cytosol)
   Genes: B6K90_RS08920 [WP_088012396_1] or B6K90_RS19915 [WP_088014503_1]

4. Acyl CoA dehydrogenase  decanoyl CoA (ACOAD4_1), EC 1.1.1, 1.3.99.3
   NAD+ + Decanoyl CoA <-> Trans-Dec-2-enoyl-CoA + H+ + NADH  (cytosol)
   Genes: B6K90_RS09880 [WP_088012560_1] or B6K90_RS13065 [WP_088013213_1]

5. Acyl CoA dehydrogenase  dodecanoyl CoA (ACOAD5_1)
   NAD+ + Dodecanoyl CoA n C120CoA <-> H+ + NADH + Trans Dodec 2 enoyl CoA  (cytosol)
   Genes: B6K90_RS09880 [WP_088012560_1] or B6K90_RS13065 [WP_088013213_1]

6. 3 hydroxyacyl CoA dehydrogenase (HACOADr)
   NAD+ + 3-Hydroxy-2-methylpropanoate -> H+ + NADH + S Methylmalonate semialdehyde  (cytosol)
   Genes: B6K90_RS19905 [WP_088014516_1]